Organism: Chenopodium quinoa
Source: MapMan bin assignment (PLAZA 5.0)

Ribose isomerase (4):
AUR62004926 AUR62005257 LOC110736796 LOC110737112

3-epimerase (2):
- AUR62042564
- LOC110735068 (ribulose-phosphate 3-epimerase, cytoplasmic isoform-like)

Transketolase (4):
AUR62013651, AUR62016117, LOC110714594, LOC110738065

Transaldolase (2):
- AUR62028839
- LOC110711936 (transaldolase-like)

MapMan bin: Carbohydrate metabolism > oxidative pentose phosphate pathway > non-oxidative phase
Identifier: 3.9.2
Parent bin: Carbohydrate metabolism > oxidative pentose phosphate pathway
Child terms with annotated genes: Carbohydrate metabolism > oxidative pentose phosphate pathway > non-oxidative phase > ribose 5-phosphate isomerase (4); Carbohydrate metabolism > oxidative pentose phosphate pathway > non-oxidative phase > ribulose-phosphate 3-epimerase (2); Carbohydrate metabolism > oxidative pentose phosphate pathway > non-oxidative phase > transketolase (4); Carbohydrate metabolism > oxidative pentose phosphate pathway > non-oxidative phase > transaldolase (2)
